Organism: Aequorivita soesokkakensis. Proteins placed by automatic annotation (unreviewed entries).

Member: beta-ketoacyl-[acyl-carrier-protein] synthase III (EC 2.3.1.180). Genes: fabH (A7A78_03875, A0A1A9LEZ7), fabH (A7A78_08455, A0A1A9LFV8)
  malonyl-[ACP] + acetyl-CoA + H(+) = 3-oxobutanoyl-[ACP] + CO2 + CoA [RHEA:12080]
Member: 3-oxoacyl-[acyl-carrier-protein] reductase (EC 1.1.1.100). Genes: A7A78_00115 (A0A1A9LGN2)
  a (3R)-hydroxyacyl-[ACP] + NADP(+) = a 3-oxoacyl-[ACP] + NADPH + H(+) [RHEA:17397]
Member: beta-ketoacyl-[acyl-carrier-protein] synthase I (EC 2.3.1.41); beta-ketoacyl-[acyl-carrier-protein] synthase II (EC 2.3.1.179). Genes: A7A78_06050 (A0A1A9LDL8)
  a fatty acyl-[ACP] + malonyl-[ACP] + H(+) = a 3-oxoacyl-[ACP] + holo-[ACP] + CO2 [RHEA:22836]
  (9Z)-hexadecenoyl-[ACP] + malonyl-[ACP] + H(+) = 3-oxo-(11Z)-octadecenoyl-[ACP] + holo-[ACP] + CO2 [RHEA:55040]
Other members. Genes: acpP (A7A78_06045, A0A1A9LBX6), A7A78_03870 (A0A1A9LDB7), acpP (A7A78_11185, A0A1A9LF04), acpP (A7A78_00385, A0A1A9LGT1)

Pathway: fatty acid biosynthesis (lipid metabolism) in Aequorivita soesokkakensis.
